Lactobacillus namurensis DSM 19117 (Tjmoutinho/Lactobacillus): Primary bile acid biosynthesis
Organism: Levilactobacillus namurensis DSM 19117
8 reactions and 6 genes.
The model file names no subsystems; reactions are grouped by the subsystem or pathway that their identifiers have in BiGG, VMH, KEGG or MetaCyc, so a group may be only a fragment of its pathway.

reaction | equation | compartment | EC | gene rule | PMID
chenodeoxycholoyltaurine amidohydrolase | H2O + Taurochenodeoxycholate <-> Taurine + Chenodiol | cytosol | 3.5.1.24, 3.5.1.74 | 1423773_._3_._peg_._2115 or 1423773_._3_._peg_._778 | -
Taurocholate amidohydrolase | H2O + Taurocholate <-> Taurine + Cholate | cytosol | 3.5.1.24 | 1423773_._3_._peg_._2115 or 1423773_._3_._peg_._778 | -
Glycocholate amidohydrolase | H2O + Glycocholate <-> Glycine + Cholate | cytosol | 3.5.1.24 | 1423773_._3_._peg_._2115 or 1423773_._3_._peg_._778 | -
Glycochenodeoxycholate amidohydrolase | H2O + Glycochenodeoxycholate <-> Glycine + Chenodiol | cytosol | 3.5.1.24 | 1423773_._3_._peg_._2115 or 1423773_._3_._peg_._778 | -
3alpha,7alpha,12alpha-trihydroxy-5beta-cholanoyl-CoA:propanoyl-CoA C-acyltransferase | Propionyl-CoA + Choloyl-CoA <-> CoA + 3alpha,7alpha,12alpha-Trihydroxy-5beta-24-oxocholestanoyl-CoA | cytosol | 2.3.1.176 | 1423773_._3_._peg_._1395 or 1423773_._3_._peg_._1567 or 1423773_._3_._peg_._1825 | -
3alpha,7alpha,12alpha,24-tetrahydroxy-5beta-cholestanoyl-CoA:NAD+ oxidoreductase | NAD + 3alpha,7alpha,12alpha,24-Tetrahydroxy-5beta-cholestanoyl-CoA <-> NADH + H+ + 3alpha,7alpha,12alpha-Trihydroxy-5beta-24-oxocholestanoyl-CoA | cytosol | 1.1.1.35 | 1423773_._3_._peg_._1581 | -
3alpha,7alpha,24-trihydroxy-5beta-cholestanoyl-CoA:NAD+ oxidoreductase | NAD + 3alpha,7alpha,24-Trihydroxy-5beta-cholestanoyl-CoA <-> NADH + H+ + 3alpha,7alpha-Dihydroxy-5beta-24-oxocholestanoyl-CoA | cytosol | 1.1.1.35 | 1423773_._3_._peg_._1581 | -
Propanoyl-CoA:acetyl-CoA C-acyltransferase | Propionyl-CoA + Chenodeoxycholoyl-CoA <-> CoA + 3alpha,7alpha-Dihydroxy-5beta-24-oxocholestanoyl-CoA | cytosol | 2.3.1.176 | 1423773_._3_._peg_._1395 or 1423773_._3_._peg_._1567 or 1423773_._3_._peg_._1825 | -

Genes: 1423773_._3_._peg_._2115, 1423773_._3_._peg_._778, 1423773_._3_._peg_._1395, 1423773_._3_._peg_._1567, 1423773_._3_._peg_._1825, 1423773_._3_._peg_._1581